One subsystem of phaeogem Undaria pinnatifida, a genome-scale metabolic model of Undaria pinnatifida: 3 reactions and 5 genes.

- ATP + acetate <-> ADP + acetyl phosphate in the cytosol. ATP:acetate phosphotransferase, encoded by UNPIN0213CG0280.
- phosphate + acetyl-CoA <-> acetyl phosphate + CoA in the cytosol. Acetyl-CoA:orthophosphate acetyltransferase, encoded by (UNPIN0014CG0440) or (UNPIN0005CG0810).
- pyruvate + NAD+ + CoA -> acetyl-CoA + CO2 + NADH in the cytosol. pyruvate dehydrogenase (NAD+), encoded by (UNPIN0052CG0440) or (UNPIN0052CG0450) or (UNPIN0052CG0440 and UNPIN0052CG0450).

Genes: UNPIN0213CG0280, UNPIN0014CG0440, UNPIN0005CG0810, UNPIN0052CG0440, UNPIN0052CG0450

Subsystem: pyruvate fermentation to acetate II